Organism: Sphingomonas trueperi. Proteins placed by automatic annotation (unreviewed entries).

Sub-pathway: protoheme from protoporphyrin-IX
Step 1 of 1: protoporphyrin ferrochelatase (EC 4.98.1.1); coproporphyrin ferrochelatase (EC 4.99.1.9). Genes: hemH (GGR89_003415, A0A7X6BE83)
  heme b + 2 H(+) = protoporphyrin IX + Fe(2+) [RHEA:22584]
  Fe-coproporphyrin III + 2 H(+) = coproporphyrin III + Fe(2+) [RHEA:49572]

Pathway: protoheme biosynthesis (porphyrin-containing compound metabolism) in Sphingomonas trueperi.
